phaeogem Pylaiella littoralis: melatonin degradation I
Organism: Pylaiella littoralis
3 reactions and 13 genes.

1. melatonin 6-hydroxylase (RXN-11056)
   melatonin + a reduced [NADPH-hemoprotein reductase] + dioxygen → 6-hydroxymelatonin + an oxidized [NADPH-hemoprotein reductase] + H2O  (cytosol)
   Genes: (P_littoralis_Contig107_49_7) or (P_littoralis_Contig538_26_1) or (P_littoralis_Contig697_11_2)

2. melatonin O-demethylase (RXN-11057)
   melatonin + a reduced [NADPH-hemoprotein reductase] + dioxygen → N-acetyl-serotonin + an oxidized [NADPH-hemoprotein reductase] + formaldehyde + H2O  (cytosol)
   Genes: (P_littoralis_Contig107_49_7) or (P_littoralis_Contig538_26_1) or (P_littoralis_Contig697_11_2)

3. N-acetylserotonin UDP-glucuronosyltransferase (RXN-11060)
   N-acetyl-serotonin + UDP-α-D-glucuronate → N-acetyl-serotonin glucuronide + UDP + H+  (cytosol)
   Genes: (P_littoralis_Contig34_16_2) or (P_littoralis_Contig499_45_6) or (P_littoralis_Contig54_101_1) or (P_littoralis_Contig660_4_1) or (P_littoralis_Contig374_48_6) or (P_littoralis_Contig472_8_2) or (P_littoralis_Contig406_45_1) or (P_littoralis_Contig424_17_7) or (P_littoralis_Contig25_146_1) or (P_littoralis_Contig199_48_1)